Organism: Homo sapiens
Category: Metabolite Pathway / Metabolic

Description
3-methylnonadecanoylcarnitine is an acylcarnitine. The general role of acylcarnitines is to transport acyl-groups, organic acids and fatty acids, from the cytoplasm into the mitochondria so that they can be broken down to produce energy. As part of this process, 3-methylnonadecanoic acid is first transported into the cell via the long-chain fatty acid transport protein 1 (FATP1). Once inside the cell it undergoes a reaction to form an acyl-CoA derivative called 3-methylnonadecanoyl-CoA. This reaction is facilitated by the long-chain fatty-acid CoA ligase 1 protein, which adds a CoA moiety to appropriate acyl groups. Many acyl-CoA groups will then further react with other zwitterionic compounds such as carnitine (to form acylcarnitines) and amino acids (to form acyl amides). The carnitine needed to form acylcarnitines inside the cell is transported into the cell by the organic cation/carnitine transporter 2. In forming an acylcarnitine derivative, 3-methylnonadecanoyl-CoA reacts with L-carnitine to form 3-methylnonadecanoylcarnitine. This reaction is catalyzed by carnitine O-palmitoyltransferase. This enzyme resides in the mitochondrial outer membrane. While this reaction takes place, the 3-methylnonadecanoylcarnitine is moved into the mitochondrial intermembrane space. Following the reaction, the newly synthesized acylcarnitine is transported into the mitochondrial matrix by a mitochondrial carnitine/acylcarnitine carrier protein found in the mitochondrial inner membrane. Once in the matrix, 3-methylnonadecanoylcarnitine can react with the carnitine O-palmitoyltransferase 2 enzyme found in the mitochondrial inner membrane to once again form 3-methylnonadecanoyl-CoA and L-carnitine. 3-methylnonadecanoyl-CoA then enters into the mitochondrial beta-oxidation pathway to form aceytl-CoA. Acetyl-CoA can go on to enter the TCA cycle, or it can react with L-carnitine to form L-acetylcarnitine in a reaction catalyzed by Carnitine O-acetyltransferase. This reaction can occur in both directions, and L-acetylcarnitine and CoA can react to form acetyl-CoA and L-carnitine in certain circumstances. Finally, acetyl-CoA in the cytosol can be catalyzed by acetyl-CoA carboxylase 1 to form malonyl-CoA, which inhibits the action of carnitine O-palmitoyltransferase 1, thereby preventing 3-methylnonadecanoylcarnitine from forming and thereby preventing it from being transported into the mitochondria.

Proteins
Carnitine O-palmitoyltransferase 1, liver isoform (CPT1A, P50416); Long-chain fatty acid transport protein 1 (SLC27A1, Q6PCB7); Mitochondrial carnitine/acylcarnitine carrier protein (SLC25A20, O43772); Long-chain-fatty-acid--CoA ligase 1 (ACSL1, P33121); Acetyl-CoA carboxylase 1 (ACACA, Q13085); Malonyl-CoA decarboxylase, mitochondrial (MLYCD, O95822); Carnitine O-palmitoyltransferase 2, mitochondrial (CPT2, P23786); Carnitine O-acetyltransferase (CRAT, P43155); Transporter

Genes in the diagram
SLC22A5

Compounds and other labels in the diagram
Acetyl-CoA; Adenosine monophosphate; Adenosine triphosphate; Biotin; Carbon dioxide; Coenzyme A; Fatty Acids; L-Acetylcarnitine; L-Carnitine; Magnesium; Malonyl-CoA; Manganese; Pyrophosphate

Reactions among these elements
1. Malonyl-CoA => Acetyl-CoA + Carbon dioxide; catalyst: Malonyl-CoA decarboxylase, mitochondrial (MLYCD)
2. Acetyl-CoA + L-Carnitine <=> L-Acetylcarnitine + Coenzyme A; catalyst: Carnitine O-acetyltransferase (CRAT)
3. L-Acetylcarnitine + L-Carnitine => Acetyl-CoA + Coenzyme A; catalyst: Carnitine O-acetyltransferase (CRAT)
4. Acetyl-CoA => Malonyl-CoA; catalyst: Acetyl-CoA carboxylase 1 (ACACA)

References
PMID 1607358, PMID 8584017, PMID 14702039, PMID 12189492, PMID 7892212

Pathway: Acylcarnitine 3-methylnonadecanoylcarnitine (SMP0123705, PW125161)